EMBL GEMs Thalassobius gelatinovorus CECT 4357: Valine, leucine and isoleucine degradation
Organism: Thalassobius gelatinovorus CECT 4357
5 reactions and 3 genes.
The model file names no subsystems; reactions are grouped by the subsystem or pathway that their identifiers have in BiGG, VMH, KEGG or MetaCyc, so a group may be only a fragment of its pathway.

1. 3-hydroxyacyl-CoA dehydratase (3-hydroxyisobutyryl-CoA) (mitochondria) (ECOAH12), EC 4.2.1.17
   H2O + 2-Methylprop-2-enoyl-CoA -> (S)-3-Hydroxyisobutyryl-CoA  (cytosol)

2. 2 Methylprop 2 enoyl CoA  2 Methylbut 2 enoyl CoA (ECOAH9ir), EC 4.2.1.17
   H2O + Trans-2-Methylbut-2-enoyl-CoA <-> (S)-3-Hydroxy-2-methylbutyryl-CoA  (cytosol)
   Genes: WP_058263113.1 or WP_058263236.1

3. 3 hydroxyacyl CoA dehydrogenase  2 Methylacetoacetyl CoA (HACD9), EC 1.1.1.35
   Nicotinamide adenine dinucleotide + (S)-3-Hydroxy-2-methylbutyryl-CoA <-> H+ + Nicotinamide adenine dinucleotide - reduced + 2-Methyl-3-acetoacetyl-CoA  (cytosol)

4. 2-Methylacetyl-CoA thiolase (MACCOAT), EC 2.3.1.9
   Coenzyme A + 2-Methyl-3-acetoacetyl-CoA -> Acetyl-CoA + Propanoyl-CoA  (cytosol)
   Genes: WP_058263612.1

5. 2-oxoisovalerate dehydrogenase (acylating; 3-methyl-2-oxopentanoate) (OIVD3), EC 1.2.1.25
   (S)-3-Methyl-2-oxopentanoate + Coenzyme A + Nicotinamide adenine dinucleotide -> CO2 + Nicotinamide adenine dinucleotide - reduced + 2-Methylbutanoyl-CoA  (cytosol)

Genes: WP_058263113.1, WP_058263236.1, WP_058263612.1